L-phenylalanine biosynthesis in Aquimarina atlantica

Class: Amino-acid biosynthesis. Proteins placed by automatic annotation (unreviewed entries).

Sub-pathway: phenylpyruvate from prephenate
Step 1 of 1: prephenate dehydratase (EC 4.2.1.51). Genes: ATO12_12385 (A0A023BXA3)
  prephenate + H(+) = 3-phenylpyruvate + CO2 + H2O [RHEA:21648]
